Organism: Panicum hallii
Source: MapMan bin assignment (PLAZA 5.0)

Component CHLD (1):
Pahal.9G038800

Component CHLH (1):
Pahal.7G013200

Component CHLI (1):
Pahal.3G042700

Accessory component GUN4 (1):
Pahal.8G101300

MapMan bin: Coenzyme metabolism > chlorophyll metabolism > chlorophyll biosynthesis > magnesium-chelatase complex
Identifier: 7.13.1.1
Parent bin: Coenzyme metabolism > chlorophyll metabolism > chlorophyll biosynthesis
Child terms with annotated genes: Coenzyme metabolism > chlorophyll metabolism > chlorophyll biosynthesis > magnesium-chelatase complex > component CHLD (1); Coenzyme metabolism > chlorophyll metabolism > chlorophyll biosynthesis > magnesium-chelatase complex > component CHLH (1); Coenzyme metabolism > chlorophyll metabolism > chlorophyll biosynthesis > magnesium-chelatase complex > component CHLI (1); Coenzyme metabolism > chlorophyll metabolism > chlorophyll biosynthesis > magnesium-chelatase complex > accessory component GUN4 (1)
